Organism: Eilatimonas milleporae. Proteins placed by automatic annotation (unreviewed entries).

Other members. Genes: acpP (BXY39_1215, A0A3M0CJJ5)

Pathway: KDO(2)-lipid A biosynthesis (glycolipid biosynthesis) in Eilatimonas milleporae.
